A KEGG organism pathway
Organism: Aliisedimentitalea scapharcae (Prokaryotes > Bacteria > Alphaproteobacteria > Aliisedimentitalea)
The steps and any description are KEGG's general ones. This genome's genes are matched to them by orthology.

Reaction sequence 1 (genes listed for only part of it):
1) Sulfur-carrier protein => Adenylyl-[sulfur-carrier protein]. Reaction R07459. No gene is listed for this step.
2) Adenylyl-[sulfur-carrier protein] => Thiocarboxy-[sulfur-carrier protein]. Reaction R07461. No gene is listed for this step.
3) New starting compound: Glycine => Iminoglycine. Glycine + Oxygen <=> Iminoglycine + Hydrogen peroxide (R07463, EC 1.4.3.19). Catalysed by glycine oxidase: QEZ52_06655, QEZ52_17950.
4) 1-Deoxy-D-xylulose 5-phosphate + Iminoglycine + Thiocarboxy-[sulfur-carrier protein] => 2-[(2R,5Z)-2-Carboxy-4-methylthiazol-5(2H)-ylidene]ethyl phosphate. 1-Deoxy-D-xylulose 5-phosphate + Iminoglycine + Thiocarboxy-[sulfur-carrier protein] <=> 2-[(2R,5Z)-2-Carboxy-4-methylthiazol-5(2H)-ylidene]ethyl phosphate + Sulfur-carrier protein + 2 H2O (R10247, EC 2.8.1.10). Catalysed by thiazole synthase: QEZ52_06645.
5) 2-[(2R,5Z)-2-Carboxy-4-methylthiazol-5(2H)-ylidene]ethyl phosphate => 2-(2-Carboxy-4-methylthiazol-5-yl)ethyl phosphate. Reaction R09977. No gene is listed for this step.
6) New starting compound: Aminoimidazole ribotide => 4-Amino-2-methyl-5-(phosphooxymethyl)pyrimidine. Aminoimidazole ribotide + S-Adenosyl-L-methionine <=> 4-Amino-2-methyl-5-(phosphooxymethyl)pyrimidine + 5'-Deoxyadenosine + L-Methionine + Formate + CO (R03472, EC 4.1.99.17). Catalysed by phosphomethylpyrimidine synthase: thiC (QEZ52_06660).
7) 4-Amino-2-methyl-5-(phosphooxymethyl)pyrimidine => 4-Amino-5-hydroxymethyl-2-methylpyrimidine diphosphate. ATP + 4-Amino-2-methyl-5-(phosphooxymethyl)pyrimidine <=> ADP + 4-Amino-5-hydroxymethyl-2-methylpyrimidine diphosphate (R04509, EC 2.7.4.7). Catalysed by hydroxymethylpyrimidine/phosphomethylpyrimidine kinase: QEZ52_06630.
8) 4-Amino-5-hydroxymethyl-2-methylpyrimidine diphosphate + 2-(2-Carboxy-4-methylthiazol-5-yl)ethyl phosphate => Thiamin monophosphate. 4-Amino-5-hydroxymethyl-2-methylpyrimidine diphosphate + 2-(2-Carboxy-4-methylthiazol-5-yl)ethyl phosphate <=> Thiamin monophosphate + Diphosphate + CO2 (R10712, EC 2.5.1.3). Catalysed by thiamine-phosphate pyrophosphorylase: QEZ52_06640, QEZ52_12310.
9) Thiamin monophosphate => Thiamin diphosphate. Reaction R00617. No gene is listed for this step.

Reaction sequence 2 (genes listed for only part of it):
1) 5-(2-Hydroxyethyl)-4-methylthiazole => 4-Methyl-5-(2-phosphooxyethyl)thiazole. Reaction R04448. No gene is listed for this step.
2) New starting compound: 4-Amino-5-hydroxymethyl-2-methylpyrimidine => 4-Amino-2-methyl-5-(phosphooxymethyl)pyrimidine. ATP + 4-Amino-5-hydroxymethyl-2-methylpyrimidine <=> ADP + 4-Amino-2-methyl-5-(phosphooxymethyl)pyrimidine (R03471, EC 2.7.1.49). Catalysed by hydroxymethylpyrimidine/phosphomethylpyrimidine kinase: QEZ52_06630.
3) 4-Amino-2-methyl-5-(phosphooxymethyl)pyrimidine => 4-Amino-5-hydroxymethyl-2-methylpyrimidine diphosphate. Reaction R04509 (QEZ52_06630), as in step 7 of reaction sequence 1.
4) 4-Amino-5-hydroxymethyl-2-methylpyrimidine diphosphate + 4-Methyl-5-(2-phosphooxyethyl)thiazole => Thiamin monophosphate. 4-Amino-5-hydroxymethyl-2-methylpyrimidine diphosphate + 4-Methyl-5-(2-phosphooxyethyl)thiazole <=> Diphosphate + Thiamin monophosphate (R03223, EC 2.5.1.3). Catalysed by thiamine-phosphate pyrophosphorylase: QEZ52_06640, QEZ52_12310.

Further reactions:
Thiamin monophosphate => Thiamine. Thiamin monophosphate + H2O <=> Thiamine + Orthophosphate (R02135, EC 3.1.3.100). Catalysed by ribosome biogenesis GTPase / thiamine phosphate phosphatase: rsgA (QEZ52_09900).
Thiamine => Thiamin diphosphate. ATP + Thiamine <=> AMP + Thiamin diphosphate (R00619, EC 2.7.6.2). Catalysed by thiamine pyrophosphokinase: QEZ52_18600.
Thiamin diphosphate => Thiamin monophosphate. Thiamin diphosphate + H2O <=> Thiamin monophosphate + Orthophosphate (R00615, EC 3.6.1.-). Catalysed by ribosome biogenesis GTPase / thiamine phosphate phosphatase: rsgA.
Thiamin diphosphate => Thiamin triphosphate. Thiamin diphosphate + ADP <=> Thiamin triphosphate + AMP (R11319, EC 2.7.4.3). Catalysed by adenylate kinase: QEZ52_02160, QEZ52_08850.
Thiamine => Thiamin monophosphate. ATP + Thiamine <=> ADP + Thiamin monophosphate (R02134, EC 2.7.1.89). Catalysed by thiamine kinase: QEZ52_00685, QEZ52_09710.
D-Glyceraldehyde 3-phosphate + Pyruvate => 1-Deoxy-D-xylulose 5-phosphate. Pyruvate + D-Glyceraldehyde 3-phosphate <=> 1-Deoxy-D-xylulose 5-phosphate + CO2 (R05636, EC 2.2.1.7). Catalysed by 1-deoxy-D-xylulose-5-phosphate synthase: dxs (QEZ52_01905).
[Enzyme]-cysteine + L-Cysteine => [Enzyme]-S-sulfanylcysteine. [Enzyme]-cysteine + L-Cysteine <=> [Enzyme]-S-sulfanylcysteine + L-Alanine (R07460, EC 2.8.1.7). Catalysed by cysteine desulfurase: QEZ52_12720.

This pathway is Thiamine metabolism - Aliisedimentitalea scapharcae.
KEGG pathway asca00730
Class: Metabolism > Metabolism of cofactors and vitamins
